A KEGG organism pathway
Organism: Cyclobacterium marinum (Prokaryotes > Bacteria > Bacteroidota > Cyclobacterium)
The steps and any description are KEGG's general ones. This genome's genes are matched to them by orthology.

Reactions
di-trans,poly-cis-Undecaprenyl diphosphate => di-trans,poly-cis-Undecaprenyl phosphate. di-trans,poly-cis-Undecaprenyl diphosphate + H2O <=> di-trans,poly-cis-Undecaprenyl phosphate + Orthophosphate (R05627, EC 3.6.1.27). Catalysed by undecaprenyl-diphosphatase: Cycma_4869; undecaprenyl-diphosphatase: Cycma_0631.
UDP-N-acetyl-D-glucosamine + di-trans,poly-cis-Undecaprenyl phosphate => N-Acetyl-alpha-D-glucosaminyl-diphospho-ditrans,octacis-undecaprenol. UDP-N-acetyl-D-glucosamine + di-trans,poly-cis-Undecaprenyl phosphate <=> N-Acetyl-alpha-D-glucosaminyl-diphospho-ditrans,octacis-undecaprenol + UMP (R12859, EC 2.7.8.33). Catalysed by UDP-GlcNAc:undecaprenyl-phosphate/decaprenyl-phosphate GlcNAc-1-phosphate transferase: Cycma_0682.
N-Acetyl-alpha-D-glucosaminyl-diphospho-ditrans,octacis-undecaprenol + UDP-N-acetyl-D-mannosamine => N-Acetyl-beta-D-mannosaminyl-(1->4)-N-acetyl-alpha-D-glucosaminyl-diphospho-ditrans,octacis-undecaprenol. UDP-N-acetyl-D-mannosamine + N-Acetyl-alpha-D-glucosaminyl-diphospho-ditrans,octacis-undecaprenol <=> N-Acetyl-beta-D-mannosaminyl-(1->4)-N-acetyl-alpha-D-glucosaminyl-diphospho-ditrans,octacis-undecaprenol + UDP (R06129, EC 2.4.1.187). Catalysed by N-acetylglucosaminyldiphosphoundecaprenol N-acetyl-beta-D-mannosaminyltransferase: Cycma_0769.

Name of this pathway: Teichoic acid biosynthesis - Cyclobacterium marinum
KEGG pathway cmr00552
Class: Metabolism > Glycan biosynthesis and metabolism
